A KEGG organism pathway
Organism: Lentisphaera profundi (Prokaryotes > Bacteria > Lentisphaerota > Lentisphaera)
Genes are placed on KEGG's reference pathway by orthology. The organism may not use every step.
Only part of this genome's gene assignments is listed here.

Reactions
3-Oxo-OPC8-CoA => OPC6-CoA. OPC6-CoA + Acetyl-CoA <=> CoA + 3-Oxo-OPC8-CoA (R07891, EC 2.3.1.16). Catalysed by acetyl-CoA acyltransferase: PQO03_16965.
3-Oxo-OPC6-CoA => OPC4-CoA. OPC4-CoA + Acetyl-CoA <=> CoA + 3-Oxo-OPC6-CoA (R07895, EC 2.3.1.16). Catalysed by acetyl-CoA acyltransferase: PQO03_16965.
3-Oxo-OPC4-CoA => (+)-7-Isojasmonic acid CoA. (+)-7-Isojasmonic acid CoA + Acetyl-CoA <=> CoA + 3-Oxo-OPC4-CoA (R07899, EC 2.3.1.16). Catalysed by acetyl-CoA acyltransferase: PQO03_16965.

This pathway is alpha-Linolenic acid metabolism - Lentisphaera profundi.
KEGG pathway lpro00592
Class: Metabolism > Lipid metabolism
